# Naphthalene degradation - Bifidobacterium angulatum
KEGG pathway bang00626
Organism: Bifidobacterium angulatum (Prokaryotes > Bacteria > Actinomycetota > Bifidobacterium)
Derived from the reference map by orthology, which does not show that the pathway is active here.
Class: Metabolism > Xenobiotics biodegradation and metabolism

Reactions:
* 1-Hydroxymethylnaphthalene => 1-Naphthaldehyde. 1-Hydroxymethylnaphthalene + NAD+ <=> 1-Naphthaldehyde + NADH + H+ (R06917, EC 1.1.1.1). Catalysed by acetaldehyde dehydrogenase / alcohol dehydrogenase: BBAG_1345.
* (2-Naphthyl)methanol => 2-Naphthaldehyde. (2-Naphthyl)methanol + NAD+ <=> 2-Naphthaldehyde + NADH + H+ (R06927, EC 1.1.1.1). Catalysed by acetaldehyde dehydrogenase / alcohol dehydrogenase: BBAG_1345.
